# Coenzyme metabolism > tetrahydrofolate metabolism

Organism: Oryza alta
Source: MapMan bin assignment (PLAZA 5.0)

Coenzyme metabolism > tetrahydrofolate metabolism > p-aminobenzoate biosynthesis (9):
GWHGAZTO054115 GWHGAZTO082537 GWHGAZTO017633 GWHGAZTO069312 GWHGAZTO033504 GWHGAZTO040408 GWHGAZTO073514 GWHGAZTO089109 GWHGAZTO017640

Coenzyme metabolism > tetrahydrofolate metabolism > pterin biosynthesis (7):
- GWHGAZTO052738
- GWHGAZTO031944
- GWHGAZTO096309
- GWHGAZTO049734
- GWHGAZTO099131
- GWHGAZTO045935
- GWHGAZTO036981

Coenzyme metabolism > tetrahydrofolate metabolism > bifunctional dihydropterin diphosphokinase and dihydropteroate synthase (2):
- GWHGAZTO092573
- GWHGAZTO045054

Coenzyme metabolism > tetrahydrofolate metabolism > dihydrofolate synthetase (2):
- GWHGAZTO067769
- GWHGAZTO015968

Coenzyme metabolism > tetrahydrofolate metabolism > dihydrofolate reductase (6):
- GWHGAZTO011996
- GWHGAZTO014753
- GWHGAZTO064036
- GWHGAZTO064762
- GWHGAZTO064763
- GWHGAZTO066346

Coenzyme metabolism > tetrahydrofolate metabolism > folyl-polyglutamate synthetase (5):
- GWHGAZTO000073
- GWHGAZTO009272
- GWHGAZTO021718
- GWHGAZTO021737
- GWHGAZTO061591

Coenzyme metabolism > tetrahydrofolate metabolism > tetrahydrofolate (THF) interconversions (15):
- GWHGAZTO013856
- GWHGAZTO016322
- GWHGAZTO027302
- GWHGAZTO032777
- GWHGAZTO044729
- GWHGAZTO050833
- GWHGAZTO051633
- GWHGAZTO065768
- GWHGAZTO068054
- GWHGAZTO077184
- GWHGAZTO081811
- GWHGAZTO092244
- GWHGAZTO097275
- GWHGAZTO097277
- GWHGAZTO098051

Coenzyme metabolism > tetrahydrofolate metabolism > gamma-glutamyl hydrolase (GGH) (2):
- GWHGAZTO035731
- GWHGAZTO084659

Coenzyme metabolism > tetrahydrofolate metabolism > tetrahydrofolate deformylase (PURU) (4):
GWHGAZTO000157, GWHGAZTO021652, GWHGAZTO058771, GWHGAZTO058772

Identifier: 7.5
Parent bin: Coenzyme metabolism
Child terms with annotated genes: Coenzyme metabolism > tetrahydrofolate metabolism > p-aminobenzoate biosynthesis (9); Coenzyme metabolism > tetrahydrofolate metabolism > pterin biosynthesis (7); Coenzyme metabolism > tetrahydrofolate metabolism > bifunctional dihydropterin diphosphokinase and dihydropteroate synthase (2); Coenzyme metabolism > tetrahydrofolate metabolism > dihydrofolate synthetase (2); Coenzyme metabolism > tetrahydrofolate metabolism > dihydrofolate reductase (6); Coenzyme metabolism > tetrahydrofolate metabolism > folyl-polyglutamate synthetase (5); Coenzyme metabolism > tetrahydrofolate metabolism > tetrahydrofolate (THF) interconversions (15); Coenzyme metabolism > tetrahydrofolate metabolism > gamma-glutamyl hydrolase (GGH) (2); Coenzyme metabolism > tetrahydrofolate metabolism > tetrahydrofolate deformylase (PURU) (4)
